Exchange and demand reactions in Microbacterium foliorum DSM 12966
Subsystem of EMBL GEMs Microbacterium foliorum DSM 12966, a genome-scale metabolic model of Microbacterium foliorum DSM 12966. It holds 142 reactions.

Boundary reactions, extracellular space, both ways: (S)-Propane-1,2-diol; D-Glucose; H2O; 2-Dehydro-D-gluconate; H+; 2-Phosphoglycolate; 3,4-Dihydroxybenzoate; L-Leucine; 4-Aminobenzoate; 4-Hydroxybenzaldehyde; L-Alanine; Chloride; L-Arabinose; 4-Aminobutanoate; Acetoacetate; Acetaldehyde; Choline; Phosphate; Ammonium; Adenine; L-Malate; D-Alanyl-D-alanine; L-Asparagine; D-Alanine; L-Glutamine; Glycine; L-Serine; L-Threonine; L-Arginine; Allantoin; AMP; Cys-Gly; Maltose; N-Acetyl-D-glucosamine(anhydrous)N-Acetylmuramic acid; D Arabinose; Fe3+; L-Aspartate; Potassium; L-Proline; Beta-Alanine; Butanesulfonate; Butyrate (n-C4:0); Benzaldehyde; Benzoate; Calcium; Catechol; Cellulose (n=6 repeating units); Choline sulfate; Citrate; Magnesium; Mn2+; Co2+; Zinc; Succinate; Formate; CMP; CO2; L-Carnitine; Cu2+; O2; L-Glutamate; Diacetyl; Deoxyadenosine; DAMP; Decanoate (n-C10:0); DCMP; Deoxycytidine; DGMP; Deoxyguanosine; Deoxyribose; D-Serine; DTMP; Ethanolamine; Ethanesulfonate; Fe2+; Folate; Fumarate; Beta-1,3/1,4-glucan (Barley, n=6, Glc beta1->3,4 Glc); Beta-1,3/1,4-glucan (Barley, n=4, Glc beta1->3,4 Glc); Glycerol 3-phosphate; D-Glyceraldehyde; Glycine betaine; Glycerol; Guanine; Hydrogen sulfide; Protoheme; Hexanesulfonate; L-Histidine; 4-Hydroxyphenylacetate; Hypoxanthine; Taurine; Isocitrate; IMP; Isethionic acid; Alpha L Arabinan; Lactose; Laminaribiose; Maltoheptaose; Two linked disacharide pentapeptide murein units (uncrosslinked, middle of chain); Two disacharide linked murein units, pentapeptide crosslinked tetrapeptide (A2pm->D-ala) (middle of chain); Two disacharide linked murein units, pentapeptide corsslinked tripeptide (A2pm->A2pm) (middle of chain); Three linked disacharide pentapeptide murein units (uncrosslinked, middle of chain); Three disacharide linked murein units (pentapeptide crosslinked tetrapeptide (A2pm->D-ala) tetrapeptide corsslinked tetrapeptide (A2pm->D-ala)) (middle of chain); L-Methionine; S-Methyl-L-methionine; D-Mannitol; Molybdate; Undecaprenyl-diphospho-N-acetylmuramoyl-(N-acetylglucosamine)-L-ala-D-glu-meso-2,6-diaminopimeloyl-D-ala-D-ala; Undecaprenyl diphosphate; UMP; Nitrate; Nitric oxide; Uridine; Undecaprenyl diphosphate galactose-rhamnose-mannose-abequose-acetyl; Octanoate (n-C8:0); Phenylacetic acid; (R)-Pantothenate; Propionate (n-C3:0); L-Prolinylglycine; Putrescine; Pyridoxine; Sulfate; Raffinose; Spermidine; Urea; D-Ribose; L-Rhamnose; Salmochelin-S4-Fe-III; Salmochelin-S4; D-Sorbitol; Shikimate; Sulfoacetate; Thiamin; Thymidine; Trehalose; Uracil; Xanthosine 5'-phosphate; Xylotriose; D-Xylose; Xylobiose.
Boundary reactions, cytosol, leaves the system: Bis-molybdopterin guanine dinucleotide; Siroheme.